Aromatic Compound degradation in Leucobacter salsicius M1 8
Subsystem of EMBL GEMs Leucobacter salsicius M1 8, a genome-scale metabolic model of Leucobacter salsicius M1 8. It holds 3 reactions and 3 genes.
The model file names no subsystems; reactions are grouped by the subsystem or pathway that their identifiers have in BiGG, VMH, KEGG or MetaCyc, so a group may be only a fragment of its pathway.

reaction | equation | compartment | EC | gene rule | PMID
Benzyl alcohol dehydrogenase | NAD+ + Benzyl alcohol ⇌ H+ + NADH + Benzaldehyde | cytosol | 1.1.1.90 | WP_017792066.1 | -
Benzaldehyde dehydrogenase | H2O + NAD+ + Benzaldehyde → 2 H+ + NADH + Benzoate | cytosol | 1.2.1.29 | WP_017792035.1 or WP_017792780.1 | -
VNDH 2 | H2O + NAD+ + 4-Hydroxybenzaldehyde → 4-Hydroxybenzoate + 2 H+ + NADH | cytosol | 1.2.1.64 | WP_017792780.1 | -